AGORA2 Prevotella histicola F0411: Drug metabolism
Organism: Prevotella histicola F0411
4 reactions and 2 genes.
Reactions are grouped by the subsystem they have in other AGORA2 strains.

1. Cytidine Deaminase (Gemcitabine)
   Gemcitabine + Water + proton => 2,2-Difluorodeoxyuridine + Ammonium  (cytoplasm)
   Genes: 857291.3.1428.peg

2. B-Galactosidase (Lactulose), Extracellular, periplasmatic
   Water + Lactulose => D-Fructose + D-Galactose  (periplasm)

3. Pyrimidine-Nucleoside Phosphorylase (Brivudine)
   2 Brivudine + O2 + 2 hydrogenphosphate => 2 (E)-5-(2-Bromovinyl)Uracil + 2 alpha-D-Ribose 1-phosphate  (cytoplasm)
   Genes: 857291.3.995_17.peg

4. Pyrimidine-Nucleoside Phosphorylase (Sorivudine)
   hydrogenphosphate + Sorivudine => (E)-5-(2-Bromovinyl)Uracil + alpha-D-Ribose 1-phosphate  (cytoplasm)
   Genes: 857291.3.995_17.peg